Glutathione metabolism in Afifella marina DSM 2698

Class: Sulfur metabolism. Proteins placed by automatic annotation (unreviewed entries).

Member: glutathione gamma-glutamate hydrolase (EC 3.4.19.13); gamma-glutamyltransferase (EC 2.3.2.2). Genes: SAMN03080610_00083 (A0A1G5M4J0)
  glutathione + H2O = L-cysteinylglycine + L-glutamate [RHEA:28807]
  an S-substituted glutathione + H2O = an S-substituted L-cysteinylglycine + L-glutamate [RHEA:59468]
  an N-terminal (5-L-glutamyl)-[peptide] + an alpha-amino acid = 5-L-glutamyl amino acid + an N-terminal L-alpha-aminoacyl-[peptide] [RHEA:23904]
Member: glutathione gamma-glutamate hydrolase (EC 3.4.19.13); gamma-glutamyltransferase (EC 2.3.2.2). Genes: SAMN03080610_02685 (A0A1G5NUD9)
  an S-substituted glutathione + H2O = an S-substituted L-cysteinylglycine + L-glutamate [RHEA:59468]
  glutathione + H2O = L-cysteinylglycine + L-glutamate [RHEA:28807]
  an N-terminal (5-L-glutamyl)-[peptide] + an alpha-amino acid = 5-L-glutamyl amino acid + an N-terminal L-alpha-aminoacyl-[peptide] [RHEA:23904]
